Trehalose biosynthesis in Sphingomonas zeae

Class: Glycan biosynthesis. Proteins placed by automatic annotation (unreviewed entries).

Member: trehalose-phosphatase (EC 3.1.3.12). Genes: otsB (HP438_17910, A0A7Y6EIA7)
  alpha,alpha-trehalose 6-phosphate + H2O = alpha,alpha-trehalose + phosphate [RHEA:23420]
Other members. Genes: treZ (HP438_11685, A0A7Y6B563)
